Pentose phosphate pathway in Ureaplasma canigenitalium ATCC 51252
Subsystem of EMBL GEMs Ureaplasma canigenitalium ATCC 51252, a genome-scale metabolic model of Ureaplasma canigenitalium ATCC 51252. It holds 6 reactions and 4 genes.
The model file names no subsystems; reactions are grouped by the subsystem or pathway that their identifiers have in BiGG, VMH, KEGG or MetaCyc, so a group may be only a fragment of its pathway.

1. Ribose-5-phosphate isomerase (RPI), EC 5.3.1.6
   Alpha-D-Ribose 5-phosphate <=> D-Ribulose 5-phosphate  (cytosol)
   Genes: WP_031488862.1

2. Ribulose 5-phosphate 3-epimerase (RPE), EC 5.1.3.1
   D-Ribulose 5-phosphate <=> D-Xylulose 5-phosphate  (cytosol)
   Genes: WP_051675872.1

3. Transketolase (TKT1), EC 2.2.1.1
   Alpha-D-Ribose 5-phosphate + D-Xylulose 5-phosphate <=> Glyceraldehyde 3-phosphate + Sedoheptulose 7-phosphate  (cytosol)
   Genes: WP_031488885.1

4. Transketolase (TKT2), EC 2.2.1.1
   D-Erythrose 4-phosphate + D-Xylulose 5-phosphate <=> D-Fructose 6-phosphate + Glyceraldehyde 3-phosphate  (cytosol)
   Genes: WP_031488885.1

5. Phosphofructokinase (s7p) (PFK_3), EC 2.7.1.11
   ATP + Sedoheptulose 7-phosphate => ADP + H+ + Sedoheptulose 1,7-bisphosphate  (cytosol)
   Genes: WP_031488912.1

6. Sedoheptulose 1,7-bisphosphate D-glyceraldehyde-3-phosphate-lyase (FBA3), EC 4.1.2.13
   Sedoheptulose 1,7-bisphosphate <=> Dihydroxyacetone phosphate + D-Erythrose 4-phosphate  (cytosol)